Organism: Selaginella moellendorffii
Source: MapMan bin assignment (PLAZA 5.0)

Protein factor (1):
SMO364G0432

Protein factor (1):
SMO116G0243

Protein factor (1):
SMO145G0262

Protein factor (3):
SMO112G0037, SMO337G0045, SMO364G0651

MapMan bin: RNA processing > pre-mRNA splicing > U2-type-intron-specific major spliceosome > U5 small nuclear ribonucleoprotein particle (snRNP)
Identifier: 16.2.1.4
Parent bin: RNA processing > pre-mRNA splicing > U2-type-intron-specific major spliceosome
Child terms with annotated genes: RNA processing > pre-mRNA splicing > U2-type-intron-specific major spliceosome > U5 small nuclear ribonucleoprotein particle (snRNP) > protein factor (U5-15kDa/YLS8) (1); RNA processing > pre-mRNA splicing > U2-type-intron-specific major spliceosome > U5 small nuclear ribonucleoprotein particle (snRNP) > protein factor (SNU114/U5-116kDa) (1); RNA processing > pre-mRNA splicing > U2-type-intron-specific major spliceosome > U5 small nuclear ribonucleoprotein particle (snRNP) > protein factor (PRPF8/SUS2) (1); RNA processing > pre-mRNA splicing > U2-type-intron-specific major spliceosome > U5 small nuclear ribonucleoprotein particle (snRNP) > protein factor (PRPF6/PRP1/STA1) (3)
